# beta-Lactam resistance - Halopseudomonas maritima
KEGG pathway harr01501
Organism: Halopseudomonas maritima (Prokaryotes > Bacteria > other Gammaproteobacteria > Halopseudomonas)
The steps and any description are KEGG's general ones. This genome's genes are matched to them by orthology.
Class: Human Diseases > Drug resistance: antimicrobial

[Interactions and regulation (reference wiring, genes placed by orthology)]
- beta-Lactam antibiotics inhibits HV822_10775 [mrcA], mrdA, HV822_04775 [ftsI] and the complex of HV822_04965 [acrB]/HV822_11850 [acrB] + HV822_04970 [acrA]/HV822_11845 [acrA] + HV822_13785 [tolC] group (HV822_13785 [tolC], HV822_04920 [oprM], HV822_04960 [oprM], HV822_11855 [oprM]).
- beta-Lactam antibiotics indirectly activates HV822_04145 [ampG].
- HV822_04145 [ampG] indirectly activates nagZ.

[Genes]
- HV822_04145: MFS transporter [K08218]
- nagZ (HV822_16000): beta-N-acetylhexosaminidase [K01207; EC 3.2.1.52]
- HV822_04970: efflux RND transporter periplasmic adaptor subunit [K03585]
- HV822_11845: efflux RND transporter periplasmic adaptor subunit [K03585]
- HV822_04965: multidrug efflux RND transporter permease subunit [K18138]
- HV822_11850: efflux RND transporter permease subunit [K18138]
- HV822_04920: efflux transporter outer membrane subunit [K18139]
- HV822_04960: efflux transporter outer membrane subunit [K18139]
- HV822_11855: efflux transporter outer membrane subunit [K18139]
- HV822_13785: TolC family outer membrane protein [K12340]
- HV822_10775: penicillin-binding protein 1A [K05366; EC 2.4.99.28, 3.4.16.4]
- mrdA (HV822_14165): penicillin-binding protein 2 [K05515; EC 3.4.16.4]
- HV822_04775: penicillin-binding protein 2 [K03587; EC 3.4.16.4]
